Chorismate biosynthesis in Agromyces bracchium

Class: Metabolic intermediate biosynthesis. Proteins placed by automatic annotation (unreviewed entries).

Sub-pathway: chorismate from D-erythrose 4-phosphate and phosphoenolpyruvate
Step 1 of 7: 3-deoxy-7-phosphoheptulonate synthase (EC 2.5.1.54). Genes: GJ743_08070 (A0A6I3MDC9)
  D-erythrose 4-phosphate + phosphoenolpyruvate + H2O = 7-phospho-2-dehydro-3-deoxy-D-arabino-heptonate + phosphate [RHEA:14717]
Step 2 of 7: 3-dehydroquinate synthase (EC 4.2.3.4). Genes: aroB (GJ743_11880, A0A6I3MAC4)
  7-phospho-2-dehydro-3-deoxy-D-arabino-heptonate = 3-dehydroquinate + phosphate [RHEA:21968]
Step 3 of 7: 3-dehydroquinate dehydratase (EC 4.2.1.10). Genes: aroQ (GJ743_11875, A0A6I3M7X4)
  3-dehydroquinate = 3-dehydroshikimate + H2O [RHEA:21096]
Step 5 of 7: shikimate kinase (EC 2.7.1.71). Genes: aroK (GJ743_11885, A0A6I3MFL7)
  shikimate + ATP = 3-phosphoshikimate + ADP + H(+) [RHEA:13121]
Step 6 of 7: 3-phosphoshikimate 1-carboxyvinyltransferase (EC 2.5.1.19). Genes: aroA (GJ743_10770, A0A6I3MEY3)
  3-phosphoshikimate + phosphoenolpyruvate = 5-O-(1-carboxyvinyl)-3-phosphoshikimate + phosphate [RHEA:21256]
Step 7 of 7: chorismate synthase (EC 4.2.3.5). Genes: aroC (GJ743_11890, A0A6I3M6W0)
  5-O-(1-carboxyvinyl)-3-phosphoshikimate = chorismate + phosphate [RHEA:21020]
